siroheme biosynthesis

Organism: Zea mays CML247
Source: MaizeGDB_E2P2_CML247 E2P2 pathway table (computationally predicted pathway/genome database)

Steps:
1. S-adenosyl-L-methionine + uroporphyrinogen-III => H+ + S-adenosyl-L-homocysteine + precorrin-1 (EC 2.1.1.107; UROPORIIIMETHYLTRANSA-RXN)
   no enzyme is linked to this step in the database
2. S-adenosyl-L-methionine + precorrin-1 => S-adenosyl-L-homocysteine + precorrin-2 (EC 2.1.1.107; RXN-8675)
   no enzyme is linked to this step in the database
3. precorrin-2 + NAD+ => 2 H+ + sirohydrochlorin + NADH (EC 1.3.1.76; DIMETHUROPORDEHYDROG-RXN)
   no enzyme is linked to this step in the database
4. sirohydrochlorin + Fe2+ => 2 H+ + siroheme (EC 4.99.1.4; SIROHEME-FERROCHELAT-RXN)
   enzyme: sirohydrochlorin ferrochelatase, encoded by Zm00023ab074640, Zm00023ab087110

Genes (2): Zm00023ab074640, Zm00023ab087110

Identifier: PWY-5194
Pathway class: Porphyrin Compound Biosynthesis
Part of: superpathway of proto- and siroheme biosynthesis
Linked pathways: uroporphyrinogen-III -> tetrapyrrole biosynthesis I (from glutamate)
Evidence in the reference record: experimental

Summary (from the reference record of this pathway):
General background: Siroheme is an iron-containing isobacteriochlorin, a modified tetrapyrrole similar in structure to both heme and chlorophyll that was discovered in 1973 [PMID 4583265]. Siroheme is covalently coupled to an iron-sulfur cluster ([FeS]) to form an electronically integrated metallo-cofactor for delivering electrons to substrate. Siroheme biosynthesis starts by the same route as other tetrapyrroles (see tetrapyrrole biosynthesis I (from glutamate)) and branches out on the intermediate uroporphyrinogen-III. Methylation of uroporphyrinogen-III directs it toward siroheme biosynthesis (this pathway), a heme-like prosthetic group that is found in only two but indispensable plant enzymes, sulfite and nitrite reductases [PMID 9006913]. On the other side decarboxylation of uroporphyrinogen-III results in chlorophyllide a biosynthesis I (aerobic, light-dependent) [PMID 14633982] and/or heme biosynthesis II (anaerobic) [PMID 17416636]. About the pathway: For siroheme synthesis, methylation occurs at positions 2 and 7, forming dihydrosirohydrochlorin (also known as precorrin-2) [PMID 8953249] [PMID 9006913]. The enzyme that catalyzes this reaction(s), uroporphyrin III methyltransferase, requires S-adenosyl-L-methionine as a methyl donor, and has been located in the chloroplast which coincides with the localization of other tetrapyrrole biosynthetic enzymes as well as sulfite and nitrite reductase, for which siroheme constitutes a prosthetic group. For instance, through nitrate metabolism many diverse responses at the mRNA level in Arabidopsis thaliana have been demonstrated to occur that involve various enzymes of essential metabolic and signaling pathways [PMID 10948265]. In contrast to the trifunctional counterpart enzyme in bacteria the corresponding steps in plants are catalyzed by single enzymes [PMID 9006913]. The second step of the three step pathway to siroheme, the oxidation of precorrin-2 to sirohydrochlorin is catalyzed by precorrin-2 dehydrogenase, an enzyme that has not yet been characterized in plants. The final step, the chalation of ferrous iron to sirohydrochlorin forming siroheme is catalyzed by sirohydrochlorin ferrochelatase possessing an integral Fe-S center which has been discussed as indication to the close association with the metabolism of sulfur and iron [PMID 15545265].
